Menaquinone biosynthesis in Canis lupus dingo

Class: Quinol/quinone metabolism. Proteins placed by automatic annotation (unreviewed entries).

Member: 4-hydroxybenzoate polyprenyltransferase (EC 2.5.1.39). Genes: UBIAD1 (A0A8C0K322)
  menadiol + (2E,6E,10E)-geranylgeranyl diphosphate = menaquinol-4 + diphosphate [RHEA:74083]
  all-trans-decaprenyl diphosphate + 4-hydroxybenzoate = 4-hydroxy-3-(all-trans-decaprenyl)benzoate + diphosphate [RHEA:44564]
